Organism: Utricularia gibba
Source: MapMan bin assignment (PLAZA 5.0)

Genes assigned to this bin (1):
- unitig_37.g12578

MapMan bin: Solute transport > channels > VIC superfamily > cyclic nucleotide-gated cation channel (CNGC)
Identifier: 24.3.2.4
Parent bin: Solute transport > channels > VIC superfamily
